A KEGG organism pathway
Organism: Weissella hellenica (Prokaryotes > Bacteria > Bacilli > Weissella)
Derived from the reference map by orthology, which does not show that the pathway is active here.

[Genes]
- EFA59_07150: 5-formyltetrahydrofolate cyclo-ligase [K01934; EC 6.3.3.2]
- EFA59_03875: dihydrofolate reductase [K00287; EC 1.5.1.3]
- EFA59_08190: serine hydroxymethyltransferase [K00600; EC 2.1.2.1]
- EFA59_00175: thymidylate synthase [K00560; EC 2.1.1.45]

This pathway is Folate transport and metabolism - Weissella hellenica.
KEGG pathway whe04981
Class: Organismal Systems > Digestive system
